One subsystem of EMBL GEMs Desulfomonile tiedjei DSM 6799, a genome-scale metabolic model of Desulfomonile tiedjei DSM 6799: 4 reactions and 3 genes.
The model file names no subsystems; reactions are grouped by the subsystem or pathway that their identifiers have in BiGG, VMH, KEGG or MetaCyc, so a group may be only a fragment of its pathway.

1. DCMP deaminase, EC 3.5.4.12
   DCMP + H+ + H2O <-> DUMP + Ammonium  (cytosol)
   Genes: WP_014811824.1

2. DCTP deaminase, EC 3.5.4.13
   CTP + H+ + H2O -> Ammonium + UTP  (cytosol)
   Genes: WP_014810934.1

3. Nucleoside-triphosphatase (UTP), EC 3.6.1.5
   H2O + UTP -> H+ + Phosphate + UDP  (cytosol)
   Genes: WP_014808867.1

4. Uridine kinase (ITP:Uridine), EC 2.7.1.48
   ITP + Uridine -> H+ + IDP + UMP  (cytosol)

Genes: WP_014811824.1, WP_014810934.1, WP_014808867.1

Subsystem: Pyrimidine metabolism